One subsystem of AGORA2 Lactobacillus ingluviei str Autruche 4, a genome-scale metabolic model of Lactobacillus ingluviei str Autruche 4, version 2.01: 4 reactions and 6 genes.
Reactions are grouped by the subsystem they have in other AGORA2 strains.

- Adenine + 5-Phospho-alpha-D-ribose 1-diphosphate => AMP + Diphosphate in the cytoplasm. Adenine Phosphoribosyltransferase (EC 2.4.2.7, 2.4.2.8), encoded by BN54_RS03250 or BN54_RS04025.
- Guanine + 5-Phospho-alpha-D-ribose 1-diphosphate => GMP + Diphosphate in the cytoplasm. Guanine Phosphoribosyltransferase (EC 2.4.2.22, 2.4.2.7, 2.4.2.8), encoded by BN54_RS03695 or BN54_RS07375.
- Hypoxanthine + 5-Phospho-alpha-D-ribose 1-diphosphate => IMP + Diphosphate in the cytoplasm. Hypoxanthine Phosphoribosyltransferase (Hypoxanthine) (EC 2.4.2.8), encoded by BN54_RS07375 or BN54_RS03695.
- 5-Phospho-alpha-D-ribose 1-diphosphate + uracil => Diphosphate + UMP in the cytoplasm. uracil phosphoribosyltransferase (EC 2.4.2.9), encoded by BN54_RS05810 and (BN54_RS05810 or BN54_RS01125).

Subsystem: Nucleotide salvage pathway